# Photosynthesis > photophosphorylation > photosystem II > photosynthetic acclimation > acclimation factor activities

Organism: Oryza sativa ssp. indica
Source: MapMan bin assignment (PLAZA 5.0)

Photosynthesis > photophosphorylation > photosystem II > photosynthetic acclimation > acclimation factor activities > acclimation factor (MPH2) (1):
- OsR498G0613272900.01

Photosynthesis > photophosphorylation > photosystem II > photosynthetic acclimation > acclimation factor activities > acclimation factor (APE) (1):
- OsR498G0815883700.01

Photosynthesis > photophosphorylation > photosystem II > photosynthetic acclimation > acclimation factor activities > light-responsive regulatory protein (SEP) (2):
- OsR498G0204283600.01
- OsR498G1018644600.01

Identifier: 1.1.1.5.5
Parent bin: Photosynthesis > photophosphorylation > photosystem II > photosynthetic acclimation
Child terms with annotated genes: Photosynthesis > photophosphorylation > photosystem II > photosynthetic acclimation > acclimation factor activities > acclimation factor (MPH2) (1); Photosynthesis > photophosphorylation > photosystem II > photosynthetic acclimation > acclimation factor activities > acclimation factor (APE) (1); Photosynthesis > photophosphorylation > photosystem II > photosynthetic acclimation > acclimation factor activities > light-responsive regulatory protein (SEP) (2)
